CTP biosynthesis via salvage pathway in Izhakiella australiensis

Class: Pyrimidine metabolism. Proteins placed by automatic annotation (unreviewed entries).

Sub-pathway: CTP from cytidine
Step 1 of 3: uridine/cytidine kinase (EC 2.7.1.48). Genes: udk (BTJ39_11660, A0A1S8YKR3)
  cytidine + ATP = CMP + ADP + H(+) [RHEA:24674]
  uridine + ATP = UMP + ADP + H(+) [RHEA:16825]
